Organism: Chryseobacterium shigense. Proteins placed by automatic annotation (unreviewed entries).

Sub-pathway: phosphatidylethanolamine from CDP-diacylglycerol
Step 2 of 2: phosphatidylserine decarboxylase (EC 4.1.1.65). Genes: psd (HNP36_002666, A0A841NA52)
  a 1,2-diacyl-sn-glycero-3-phospho-L-serine + H(+) = a 1,2-diacyl-sn-glycero-3-phosphoethanolamine + CO2 [RHEA:20828]

Pathway: phosphatidylethanolamine biosynthesis (phospholipid metabolism) in Chryseobacterium shigense.
